A KEGG organism pathway
Organism: Oleispira antarctica (Prokaryotes > Bacteria > other Gammaproteobacteria > Oleispira)
Derived from the reference map by orthology, which does not show that the pathway is active here.

Interactions and regulation (reference wiring, genes placed by orthology):
  Key: -> activation, -| inhibition, => induced expression, =| repressed expression, --- binding, -+- dissociation, ..> indirect effect, -/- lost interaction, ... state change.
  OLEAN_C09980 [crp]/OLEAN_C04000 [crp]/OLEAN_C27080 [crp] => zur

Genes:
  hfq (OLEAN_C35730): Protein hfq [K03666]
  OLEAN_C06890: ptobable transcriptional regulator, TetR family [K10913]
  trpE (OLEAN_C03950): Anthranilate synthase component I, N terminal region [K01657; EC 4.1.3.27]
  trpD (OLEAN_C03960): Anthranilate synthase component II [K01658; EC 4.1.3.27]
  OLEAN_C20290: 3-deoxy-7-phosphoheptulonate synthase (DAHP synthase) [K01626; EC 2.5.1.54]
  OLEAN_C31980: 3-deoxy-7-phosphoheptulonate synthase [K01626; EC 2.5.1.54]
  OLEAN_C34960: AttM/AiiB family protein [K13075; EC 3.1.1.81]
  acs (OLEAN_C20870): Acyl-CoA synthetases [K01897; EC 6.2.1.3]
  OLEAN_C27480: Acyl-CoA synthase [K01897; EC 6.2.1.3]
  OLEAN_C05690: AMP-dependent synthetase and ligase [K01897; EC 6.2.1.3]
  OLEAN_C09980: Cyclic nucleotide-binding protein [K10914]
  OLEAN_C04000: CAMP-binding protein-catabolite gene activator and regulatory subunit of cAMP-dependent protein kinase [K10914]
  OLEAN_C27080: Cyclic nucleotide-binding domain protein [K10914]
  zur (OLEAN_C00400): transcriptional repressor of Zn transport system [K09823]
  ribA (OLEAN_C36050): GTP cyclohydrolase II [K01497; EC 3.5.4.25]
  ribD (OLEAN_C34520): Riboflavin biosynthesis protein [K11752; EC 3.5.4.26, 1.1.1.193]
  OLEAN_C30760: Putative efflux transporter, RND family, outer membrane lipoprotein subunit [K18139]
  OLEAN_C39170: Protein YidC [K03217]
  OLEAN_C25410: Peptidase S8 and S53 subtilisin kexin sedolisin precursor [K14645; EC 3.4.21.-]
  secE (OLEAN_C02310): Membrane protein SecE, protein translocase subunit [K03073]
  secG (OLEAN_C32840): Membrane protein SecG, protein translocase subunit [K03075]
  secY (OLEAN_C02640): Membrane protein SecY, protein translocase subunit [K03076]
  yajC (OLEAN_C29100): membrane protein YajC [K03210]
  secA (OLEAN_C29990): ATPase SecA, protein translocase subunit [K03070; EC 7.4.2.8]
  ftsY (OLEAN_C00560): putative Signal recognition particle receptor [K03110]
  secB (OLEAN_C03540): Chaperone SecB, protein translocase subunit [K03071]
  OLEAN_C13670: Signal recognition particle protein, subunit SRP54 [K03106; EC 3.6.5.4]

Compounds on the reference map, across all species:
Oxygen; Orthophosphate; Sulfate; Succinate semialdehyde; 4-Aminobutanoate; L-Noradrenaline; L-Adrenaline; L-Fucose; N-Butyryl-L-homoserine lactone; N-(3-Oxooctanoyl)homoserine lactone; N-Heptanoylhomoserine lactone; N-(3-Hydroxy-7-cis-tetradecenoyl)homoserine lactone; 2-Heptyl-3-hydroxy-quinolone; AI-2; 3',5'-Cyclic diGMP; CAI-1; N-Acyl-L-homoserine lactone; cis-11-Methyl-2-dodecenoic acid; 2-Heptyl-4(1H)-quinolone; N-(4-Coumaroyl)-L-homoserine lactone; (4S)-4-Hydroxy-5-phosphooxypentane-2,3-dione; N-(3-Hydroxybutanoyl)-L-homoserine lactone; N-Hexanoyl-L-homoserine lactone; N-(3-Oxohexanoyl)-L-homoserine lactone; N-Octanoyl-L-homoserine lactone; N-3-Hydroxyoctanoyl-L-homoserine lactone; N-3-Oxo-dodecanoyl-L-homoserine lactone; cis-2-Dodecenoic acid; AIP-1; CSP; CSP; Blp; SHP2; SHP3; cCF10; iCF10; cAD1; iAD1; ComX pheromone; PhrA pentapeptide; PhrC pentapeptide; PhrE pentapeptide; PhrF pentapeptide; PhrG pentapeptide; PhrH pentapeptide; PhrK pentapeptide; NprX peptide; PapR peptide; AIP-2; AIP-3; AIP-4; AgrD peptide; AgrD1 peptide; GBAP; R-THMF

This pathway is Quorum sensing - Oleispira antarctica.
KEGG pathway oai02024
Class: Cellular Processes > Cellular community - prokaryotes

Quorum sensing (QS) is a regulatory system that allows bacteria to share information about cell density and adjust gene expression accordingly. All QS bacteria produce and release chemical signal molecules called autoinducers (AIs) that increase in concentration as a function of cell density. The most commonly studied AIs belong to one of the following three categories: acylated homoserine lactones, also referred to as AI-1, used by Gram-negative bacteria; peptide signals, used by Gram-positive bacteria; and AI-2, used by both Gram-negative and Gram-positive bacteria. QS can be divided into at least 4 steps: production of AIs by the bacterial cell; release of AIs, either actively or passively, into the surrounding environment; recognition of AIs by specific receptors; and leading to changes in gene regulation once they exceed a threshold concentration. The processes controlled by QS include virulence, competence, conjugation, antibiotic production, motility, sporulation, and biofilm formation.

Related pathways:
  Flagellar assembly
